Organism: Halomicrobium mukohataei DSM 12286. Proteins placed by automatic annotation (unreviewed entries).

Sub-pathway: chorismate from D-erythrose 4-phosphate and phosphoenolpyruvate
Step 3 of 7: 3-dehydroquinate dehydratase (EC 4.2.1.10). Genes: aroD (Hmuk_3033, C7P1P8)
  3-dehydroquinate = 3-dehydroshikimate + H2O [RHEA:21096]
Step 4 of 7: shikimate dehydrogenase (NADP(+)) (EC 1.1.1.25). Genes: aroE (Hmuk_2932, C7P122)
  shikimate + NADP(+) = 3-dehydroshikimate + NADPH + H(+) [RHEA:17737]
Step 5 of 7: shikimate kinase (EC 2.7.1.71). Genes: aroK (Hmuk_2348, C7NY00)
  shikimate + ATP = 3-phosphoshikimate + ADP + H(+) [RHEA:13121]
Step 6 of 7: 3-phosphoshikimate 1-carboxyvinyltransferase (EC 2.5.1.19). Genes: aroA (Hmuk_2641, C7NZH9)
  3-phosphoshikimate + phosphoenolpyruvate = 5-O-(1-carboxyvinyl)-3-phosphoshikimate + phosphate [RHEA:21256]

Pathway: chorismate biosynthesis (metabolic intermediate biosynthesis) in Halomicrobium mukohataei DSM 12286.
